One subsystem of AGORA2 Pseudomonas putida DLL E4, a genome-scale metabolic model of Pseudomonas putida DLL E4, version 2.01: 327 reactions (part 1 of 2).
Reactions are grouped by the subsystem they have in other AGORA2 strains.

1. 1,5-Diaminopentane diffusion extracellular to periplasm
   1,5-Diaminopentane [extracellular] <-> 1,5-Diaminopentane [periplasm]

2. 1,5-Diaminopentane (cadaverine) export, periplasmatic
   1,5-Diaminopentane [cytoplasm] -> 1,5-Diaminopentane [periplasm]

3. meso-2,6-Diaminoheptanedioate diffusion extracellular to periplasm
   meso-2,6-Diaminoheptanedioate [extracellular] <-> meso-2,6-Diaminoheptanedioate [periplasm]

4. meso-2,6-Diaminoheptanedioate transport via proton symport, reversible, periplasmatic
   meso-2,6-Diaminoheptanedioate [periplasm] + H+ [periplasm] <-> meso-2,6-Diaminoheptanedioate [cytoplasm] + H+ [cytoplasm]

5. 2-Hydroxyphenylacetate diffusion extracellular to periplasm
   2-Hydroxyphenylacetate [extracellular] <-> 2-Hydroxyphenylacetate [periplasm]

6. 2-Hydroxyphenylacetate transport in via proton symport reversible, periplasmatic
   2-Hydroxyphenylacetate [periplasm] + H+ [periplasm] <-> 2-Hydroxyphenylacetate [cytoplasm] + H+ [cytoplasm]

7. 3-methyl-2-oxopentanoate diffusion extracellular to periplasm
   3-methyl-2-oxopentanoate [extracellular] <-> 3-methyl-2-oxopentanoate [periplasm]

8. 3-Methyl-2-oxopentanoate transport via proton symport reversible, periplasmatic
   3-methyl-2-oxopentanoate [periplasm] + H+ [periplasm] <-> 3-methyl-2-oxopentanoate [cytoplasm] + H+ [cytoplasm]

9. 4-Aminobutanoate diffusion extracellular to periplasm
   4-Aminobutanoate [extracellular] <-> 4-Aminobutanoate [periplasm]

10. Transport of 4-Aminobutyrate  via Proton Symport, Reversible, periplasmatic
   4-Aminobutanoate [periplasm] + H+ [periplasm] <-> 4-Aminobutanoate [cytoplasm] + H+ [cytoplasm]

11. 4-Aminobenzoate diffusion extracellular to periplasm
   4-Aminobenzoate [extracellular] <-> 4-Aminobenzoate [periplasm]

12. 4-hydroxyphenylacetate diffusion extracellular to periplasm
   4-hydroxyphenylacetate [extracellular] <-> 4-hydroxyphenylacetate [periplasm]

13. hydroxyphenylacetate transport in via proton symporter, periplasmatic
   4-hydroxyphenylacetate [periplasm] + H+ [periplasm] <-> 4-hydroxyphenylacetate [cytoplasm] + H+ [cytoplasm]

14. acetoacetate diffusion extracellular to periplasm
   Acetoacetate [extracellular] <-> Acetoacetate [periplasm]

15. Acetoacetate Transport via Proton Symport, periplasmatic
   Acetoacetate [periplasm] + H+ [periplasm] <-> Acetoacetate [cytoplasm] + H+ [cytoplasm]

16. N-acetyl-D-glucosamine diffusion extracellular to periplasm
   N-acetyl-D-glucosamine [extracellular] <-> N-acetyl-D-glucosamine [periplasm]

17. N-Acetyl-D-glucosamine transport via PEP:Pyr PTS, periplasmatic
   N-acetyl-D-glucosamine [periplasm] + Phosphoenolpyruvate [cytoplasm] -> N-acetyl-D-glucosamine 6-phosphate(2-) [cytoplasm] + Pyruvate [cytoplasm]

18. Transport of Pyruvate Reversible via Proton Symport, periplasmatic
   H+ [periplasm] + Pyruvate [periplasm] <-> H+ [cytoplasm] + Pyruvate [cytoplasm]

19. acetate diffusion extracellular to periplasm
   Acetate [extracellular] <-> Acetate [periplasm]

20. acetate transporter, periplasmatic
   Acetate [periplasm] <-> Acetate [cytoplasm]

21. Adenine diffusion extracellular to periplasm
   Adenine [extracellular] <-> Adenine [periplasm]

22. Adenosylcobalamin diffusion extracellular to periplasm
   Adenosylcobalamin [extracellular] <-> Adenosylcobalamin [periplasm]

23. Adenosylcobalamin transport via ABC system, periplasmatic
   Adenosylcobalamin [periplasm] + ATP [cytoplasm] + H2O [cytoplasm] -> Adenosylcobalamin [cytoplasm] + ADP [cytoplasm] + H+ [cytoplasm] + phosphate [cytoplasm]

24. 2-Oxoglutarate diffusion extracellular to periplasm
   2-Oxoglutarate [extracellular] <-> 2-Oxoglutarate [periplasm]

25. 2-oxoglutarate reversible transport via symport, periplasmatic
   2-Oxoglutarate [periplasm] + H+ [periplasm] <-> 2-Oxoglutarate [cytoplasm] + H+ [cytoplasm]

26. L-alanyl-L-aspartate diffusion extracellular to periplasm
   L-alanyl-L-aspartate [extracellular] <-> L-alanyl-L-aspartate [periplasm]

27. L-alanyl-L-aspartate transport via ABC system, periplasmatic
   L-alanyl-L-aspartate [periplasm] + ATP [cytoplasm] + H2O [cytoplasm] -> ADP [cytoplasm] + L-alanyl-L-aspartate [cytoplasm] + H+ [cytoplasm] + phosphate [cytoplasm]

28. L-alanyl-L-glutamine diffusion extracellular to periplasm
   L-alanyl-L-glutamine [extracellular] <-> L-alanyl-L-glutamine [periplasm]

29. L-alanyl-L-glutamine transport via ABC system, periplasmatic
   L-alanyl-L-glutamine [periplasm] + ATP [cytoplasm] + H2O [cytoplasm] -> ADP [cytoplasm] + L-alanyl-L-glutamine [cytoplasm] + H+ [cytoplasm] + phosphate [cytoplasm]

30. L-alanyl-L-glutamate diffusion extracellular to periplasm
   L-alanyl-L-glutamate [extracellular] <-> L-alanyl-L-glutamate [periplasm]

31. L-alanyl-L-glutamate transport via ABC system, periplasmatic
   L-alanyl-L-glutamate [periplasm] + ATP [cytoplasm] + H2O [cytoplasm] -> ADP [cytoplasm] + L-alanyl-L-glutamate [cytoplasm] + H+ [cytoplasm] + phosphate [cytoplasm]

32. L-alanylglycine diffusion extracellular to periplasm
   L-alanylglycine [extracellular] <-> L-alanylglycine [periplasm]

33. L-alanylglycine transport via ABC system, periplasmatic
   L-alanylglycine [periplasm] + ATP [cytoplasm] + H2O [cytoplasm] -> ADP [cytoplasm] + L-alanylglycine [cytoplasm] + H+ [cytoplasm] + phosphate [cytoplasm]

34. L-alanyl-L-histidine diffusion extracellular to periplasm
   L-alanyl-L-histidine [extracellular] <-> L-alanyl-L-histidine [periplasm]

35. L-alanyl-L-histidine transport via ABC system, periplasmatic
   L-alanyl-L-histidine [periplasm] + ATP [cytoplasm] + H2O [cytoplasm] -> ADP [cytoplasm] + L-alanyl-L-histidine [cytoplasm] + H+ [cytoplasm] + phosphate [cytoplasm]

36. L-alanyl-L-leucine diffusion extracellular to periplasm
   L-alanyl-L-leucine [extracellular] <-> L-alanyl-L-leucine [periplasm]

37. L-alanyl-L-leucine transport via ABC system, periplasmatic
   L-alanyl-L-leucine [periplasm] + ATP [cytoplasm] + H2O [cytoplasm] -> ADP [cytoplasm] + L-alanyl-L-leucine [cytoplasm] + H+ [cytoplasm] + phosphate [cytoplasm]

38. L-alanyl-L-threonine diffusion extracellular to periplasm
   L-alanyl-L-threonine [extracellular] <-> L-alanyl-L-threonine [periplasm]

39. L-alanyl-L-threonine transport via ABC system, periplasmatic
   L-alanyl-L-threonine [periplasm] + ATP [cytoplasm] + H2O [cytoplasm] -> ADP [cytoplasm] + L-alanyl-L-threonine [cytoplasm] + H+ [cytoplasm] + phosphate [cytoplasm]

40. D-alanine diffusion extracellular to periplasm
   D-alanine [extracellular] <-> D-alanine [periplasm]

41. D-Alanine Transport via Proton Symport, periplasmatic
   D-alanine [periplasm] + H+ [periplasm] <-> D-alanine [cytoplasm] + H+ [cytoplasm]

42. L-alanine diffusion extracellular to periplasm
   L-alanine [extracellular] <-> L-alanine [periplasm]

43. L-Alanine Reversible Transport via Proton Symport, periplasmatic
   L-alanine [periplasm] + H+ [periplasm] <-> L-alanine [cytoplasm] + H+ [cytoplasm]

44. Allantoin diffusion extracellular to periplasm
   Allantoin [extracellular] <-> Allantoin [periplasm]

45. Allatoin transport in via proton symport, periplasmatic
   Allantoin [periplasm] + H+ [periplasm] <-> Allantoin [cytoplasm] + H+ [cytoplasm]

46. Arbutin diffusion extracellular to periplasm
   Arbutin [extracellular] <-> Arbutin [periplasm]

47. arbutin transport via PEP:Pyr PTS, periplasmatic
   Arbutin [periplasm] + Phosphoenolpyruvate [cytoplasm] -> Arbutin 6-phosphate [cytoplasm] + Pyruvate [cytoplasm]

48. L-arginine diffusion extracellular to periplasm
   L-arginine [extracellular] <-> L-arginine [periplasm]

49. L-arginine transport via ABC system, periplasmatic, EC 3.6.3.21
   L-arginine [periplasm] + ATP [cytoplasm] + H2O [cytoplasm] -> ADP [cytoplasm] + L-arginine [cytoplasm] + H+ [cytoplasm] + phosphate [cytoplasm]

50. Y+Lat2 Utilized Transport, periplasmatic
   L-arginine [periplasm] + Ornithine [cytoplasm] <-> L-arginine [cytoplasm] + Ornithine [periplasm]

51. orntithine reversible transport in via proton symport, periplasmatic
   H+ [periplasm] + Ornithine [periplasm] <-> H+ [cytoplasm] + Ornithine [cytoplasm]

52. putrescine/ornithine antiporter, periplasmatic
   Ornithine [cytoplasm] + Putrescine [periplasm] <-> Ornithine [periplasm] + Putrescine [cytoplasm]

53. Ornithine diffusion extracellular to periplasm
   Ornithine [extracellular] <-> Ornithine [periplasm]

54. L arginine transport in via proton symport, periplasmatic
   L-arginine [periplasm] + H+ [periplasm] -> L-arginine [cytoplasm] + H+ [cytoplasm]

55. L-asparagine diffusion extracellular to periplasm
   L-asparagine [extracellular] <-> L-asparagine [periplasm]

56. L-asparagine reversible transport via proton symport, periplasmatic
   L-asparagine [periplasm] + H+ [periplasm] <-> L-asparagine [cytoplasm] + H+ [cytoplasm]

57. arsenite diffusion extracellular to periplasm
   arsenite [extracellular] <-> arsenite [periplasm]

58. arsenite transport via diffusion, periplasmatic
   arsenite [periplasm] <-> arsenite [cytoplasm]

59. arsenate diffusion extracellular to periplasm
   arsenate [extracellular] <-> arsenate [periplasm]

60. Arsenate transport via permease, periplasmatic
   arsenate [periplasm] <-> arsenate [cytoplasm]

61. L-aspartate diffusion extracellular to periplasm
   L-aspartate [extracellular] <-> L-aspartate [periplasm]

62. L-aspartate transport via ABC system, periplasmatic, EC 3.6.3.21
   L-aspartate [periplasm] + ATP [cytoplasm] + H2O [cytoplasm] -> ADP [cytoplasm] + L-aspartate [cytoplasm] + H+ [cytoplasm] + phosphate [cytoplasm]

63. L-aspartate reversible transport via proton symport, periplasmatic
   L-aspartate [periplasm] + H+ [periplasm] <-> L-aspartate [cytoplasm] + H+ [cytoplasm]

64. Aspartate transport via proton symport (2 H) irreversible, periplasmatic
   L-aspartate [periplasm] + 2 H+ [periplasm] -> L-aspartate [cytoplasm] + 2 H+ [cytoplasm]

65. (R)-3-hydroxybutyrate diffusion extracellular to periplasm
   (R)-3-hydroxybutyrate [extracellular] <-> (R)-3-hydroxybutyrate [periplasm]

66. Transport of (R)-3-hydroxybutanoate [extraorganism-cytosol](passive), periplasmatic
   (R)-3-hydroxybutyrate [periplasm] <-> (R)-3-hydroxybutyrate [cytoplasm]

67. butanesulfonate diffusion extracellular to periplasm
   butanesulfonate [extracellular] <-> butanesulfonate [periplasm]

68. butanesulfonate transport via ABC system, periplasmatic
   ATP [cytoplasm] + butanesulfonate [periplasm] + H2O [cytoplasm] -> ADP [cytoplasm] + butanesulfonate [cytoplasm] + H+ [cytoplasm] + phosphate [cytoplasm]

69. butyrate diffusion extracellular to periplasm
   Butyrate [extracellular] <-> Butyrate [periplasm]

70. Butyrate transport via proton symport, periplasmatic
   Butyrate [periplasm] + H+ [periplasm] -> Butyrate [cytoplasm] + H+ [cytoplasm]

71. Benzamide transport via proton symport, periplasm
   Benzamide [periplasm] + H+ [periplasm] <-> Benzamide [cytoplasm] + H+ [cytoplasm]

72. beta-glucuronidase reaction product export Benzoate, periplasmatic
   benzoate [cytoplasm] -> benzoate [periplasm]

73. benzoate diffusion extracellular to periplasm
   benzoate [extracellular] <-> benzoate [periplasm]

74. calcium(2+) diffusion extracellular to periplasm, EC 3.6.3.8
   calcium(2+) [extracellular] <-> calcium(2+) [periplasm]

75. Calcium transport via proton antiport, irreversible, periplasmatic
   calcium(2+) [periplasm] + H+ [cytoplasm] -> calcium(2+) [cytoplasm] + H+ [periplasm]

76. Cob(I)alamin diffusion extracellular to periplasm
   Cob(I)alamin [extracellular] <-> Cob(I)alamin [periplasm]

77. Cob(1)alamin transport via ABC system, periplasmatic, EC 3.6.3.33
   ATP [cytoplasm] + Cob(I)alamin [periplasm] + H2O [cytoplasm] -> ADP [cytoplasm] + Cob(I)alamin [cytoplasm] + H+ [cytoplasm] + phosphate [cytoplasm]

78. Cob(II)alamin diffusion extracellular to periplasm
   Cob(II)alamin [extracellular] <-> Cob(II)alamin [periplasm]

79. Cob(II)alamin transport via ABC system, periplasmatic
   ATP [cytoplasm] + Cob(II)alamin [periplasm] + H2O [cytoplasm] -> ADP [cytoplasm] + Cob(II)alamin [cytoplasm] + H+ [cytoplasm] + phosphate [cytoplasm]

80. cadmium transport out via ABC system, periplasmatic
   ATP [cytoplasm] + Cadmium [cytoplasm] + H2O [cytoplasm] -> ADP [cytoplasm] + Cadmium [periplasm] + H+ [cytoplasm] + phosphate [cytoplasm]

81. cadmium transport out via antiport, reversible, periplasmatic
   Cadmium [cytoplasm] + H+ [periplasm] + potassium [periplasm] <-> Cadmium [periplasm] + H+ [cytoplasm] + potassium [cytoplasm]

82. Cadmium diffusion extracellular to periplasm
   Cadmium [extracellular] <-> Cadmium [periplasm]

83. potassium transport via uniport reversible (facilitated diffusion), periplasmatic
   potassium [periplasm] <-> potassium [cytoplasm]

84. potassium proton antiporter irreversible, periplasmatic
   H+ [periplasm] + potassium [cytoplasm] -> H+ [cytoplasm] + potassium [periplasm]

85. potassium diffusion extracellular to periplasm
   potassium [extracellular] <-> potassium [periplasm]

86. ZN2t4, periplasmatic
   H+ [periplasm] + potassium [periplasm] + Zinc [cytoplasm] <-> H+ [cytoplasm] + potassium [cytoplasm] + Zinc [periplasm]

87. Zinc diffusion extracellular to periplasm
   Zinc [extracellular] <-> Zinc [periplasm]

88. zinc transport via ABC system, periplasmatic, EC 3.6.3.5
   ATP [cytoplasm] + H2O [cytoplasm] + Zinc [periplasm] -> ADP [cytoplasm] + H+ [cytoplasm] + phosphate [cytoplasm] + Zinc [cytoplasm]

89. L-cysteinylglycine diffusion extracellular to periplasm
   L-cysteinylglycine [extracellular] <-> L-cysteinylglycine [periplasm]

90. L-cysteinylglycine transport via ABC system, periplasmatic
   ATP [cytoplasm] + L-cysteinylglycine [periplasm] + H2O [cytoplasm] -> ADP [cytoplasm] + L-cysteinylglycine [cytoplasm] + H+ [cytoplasm] + phosphate [cytoplasm]

91. Choline diffusion extracellular to periplasm
   Choline [extracellular] <-> Choline [periplasm]

92. choline transport via proton symport, reversible, periplasmatic
   Choline [periplasm] + H+ [periplasm] <-> Choline [cytoplasm] + H+ [cytoplasm]

93. Citrate diffusion extracellular to periplasm
   Citrate [extracellular] <-> Citrate [periplasm]

94. citrate transport in via proton symport, periplasmatic
   Citrate [periplasm] + H+ [periplasm] -> Citrate [cytoplasm] + H+ [cytoplasm]

95. Chloride diffusion extracellular to periplasm
   Chloride [extracellular] <-> Chloride [periplasm]

96. Major Facilitator(MFS) TCDB:2.A.1.14.6, periplasmatic
   Chloride [periplasm] <-> Chloride [cytoplasm]

97. carbon dioxide diffusion extracellular to periplasm
   CO2 [extracellular] <-> CO2 [periplasm]

98. CO2 Transporter via Diffusion, periplasmatic
   CO2 [periplasm] <-> CO2 [cytoplasm]

99. Co2+ diffusion extracellular to periplasm
   Co2+ [extracellular] <-> Co2+ [periplasm]

100. cobalt transport in/out via permease (no H+), periplasmatic
   Co2+ [cytoplasm] <-> Co2+ [periplasm]

101. cytosine diffusion extracellular to periplasm
   cytosine [extracellular] <-> cytosine [periplasm]

102. cytosine transport in via proton symport, periplasmatic
   cytosine [periplasm] + H+ [periplasm] -> cytosine [cytoplasm] + H+ [cytoplasm]

103. Cu2+ diffusion extracellular to periplasm
   Cu2+ [extracellular] <-> Cu2+ [periplasm]

104. Copper transport via ABC system, periplasmatic
   ATP [cytoplasm] + Cu2+ [periplasm] + H2O [cytoplasm] -> ADP [cytoplasm] + Cu2+ [cytoplasm] + H+ [cytoplasm] + phosphate [cytoplasm]

105. Copper export via ATPase, periplasmatic
   ATP [cytoplasm] + Cu2+ [cytoplasm] + H2O [cytoplasm] -> ADP [cytoplasm] + Cu2+ [periplasm] + H+ [cytoplasm] + phosphate [cytoplasm]

106. 2-deoxy-D-ribose diffusion extracellular to periplasm
   2-deoxy-D-ribose [extracellular] <-> 2-deoxy-D-ribose [periplasm]

107. Deoxyribose transport via ABC system, periplasmatic
   ATP [cytoplasm] + 2-deoxy-D-ribose [periplasm] + H2O [cytoplasm] -> ADP [cytoplasm] + 2-deoxy-D-ribose [cytoplasm] + H+ [cytoplasm] + phosphate [cytoplasm]

108. etha[c] diffusion extracellular to periplasm
   Ethanolamine [extracellular] <-> Ethanolamine [periplasm]

109. Ethanolamine transport in via proton symport, periplasmatic
   Ethanolamine [periplasm] + H+ [periplasm] -> Ethanolamine [cytoplasm] + H+ [cytoplasm]

110. ethanesulfonate diffusion extracellular to periplasm
   ethanesulfonate [extracellular] <-> ethanesulfonate [periplasm]

111. ethanesulfonate transport via ABC system, periplasmatic
   ATP [cytoplasm] + ethanesulfonate [periplasm] + H2O [cytoplasm] -> ADP [cytoplasm] + ethanesulfonate [cytoplasm] + H+ [cytoplasm] + phosphate [cytoplasm]

112. Fe2+ diffusion extracellular to periplasm
   Fe2+ [extracellular] <-> Fe2+ [periplasm]

113. iron (II) transport via ABC system, periplasmatic
   ATP [cytoplasm] + Fe2+ [periplasm] + H2O [cytoplasm] -> ADP [cytoplasm] + Fe2+ [cytoplasm] + H+ [cytoplasm] + phosphate [cytoplasm]

114. Fe3+ diffusion extracellular to periplasm
   Fe3+ [extracellular] <-> Fe3+ [periplasm]

115. iron (III) transport via ABC system, periplasmatic, EC 3.6.3.30
   ATP [cytoplasm] + Fe3+ [periplasm] + H2O [cytoplasm] -> ADP [cytoplasm] + Fe3+ [cytoplasm] + H+ [cytoplasm] + phosphate [cytoplasm]

116. Folate diffusion extracellular to periplasm
   Folate [extracellular] <-> Folate [periplasm]

117. FOLt, periplasmatic
   Folate [periplasm] + H+ [periplasm] <-> Folate [cytoplasm] + H+ [cytoplasm]

118. Formate diffusion extracellular to periplasm
   Formate [extracellular] <-> Formate [periplasm]

119. formate transport in via proton symport, periplasmatic
   Formate [periplasm] + H+ [periplasm] <-> Formate [cytoplasm] + H+ [cytoplasm]

120. D-Fructose diffusion extracellular to periplasm
   D-Fructose [extracellular] <-> D-Fructose [periplasm]

121. D-fructose transport via PEP:Pyr PTS, periplasmatic
   D-Fructose [periplasm] + Phosphoenolpyruvate [cytoplasm] -> D-Fructose 1-phosphate [cytoplasm] + Pyruvate [cytoplasm]

122. Fumarate diffusion extracellular to periplasm
   Fumarate [extracellular] <-> Fumarate [periplasm]

123. Fumarate transport via proton symport (2 H), periplasmatic
   Fumarate [periplasm] + 2 H+ [periplasm] -> Fumarate [cytoplasm] + 2 H+ [cytoplasm]

124. fumarate reversible transport via symport, periplasmatic
   Fumarate [periplasm] + H+ [periplasm] <-> Fumarate [cytoplasm] + H+ [cytoplasm]

125. D-Galactarate diffusion extracellular to periplasm
   D-Galactarate [extracellular] <-> D-Galactarate [periplasm]

126. galactarate transport in via proton symport, periplasmatic
   D-Galactarate [periplasm] + H+ [periplasm] <-> D-Galactarate [cytoplasm] + H+ [cytoplasm]

127. galactitol diffusion extracellular to periplasm
   galactitol [extracellular] <-> galactitol [periplasm]

128. Galactitol transport via PEP:Pyr PTS, periplasmatic
   galactitol [periplasm] + Phosphoenolpyruvate [cytoplasm] -> Galactitol 1-phosphate [cytoplasm] + Pyruvate [cytoplasm]

129. D-Glucosamine diffusion extracellular to periplasm
   D-Glucosamine [extracellular] <-> D-Glucosamine [periplasm]

130. D-glucosamine transport via PEP:Pyr PTS, periplasmatic
   D-Glucosamine [periplasm] + Phosphoenolpyruvate [cytoplasm] -> D-Glucosamine 6-phosphate [cytoplasm] + Pyruvate [cytoplasm]

131. glycolaldehyde diffusion extracellular to periplasm
   glycolaldehyde [extracellular] <-> glycolaldehyde [periplasm]

132. Glycoaldehydye reversible transport, periplasmatic
   glycolaldehyde [periplasm] <-> glycolaldehyde [cytoplasm]

133. D-gluconate diffusion extracellular to periplasm
   D-gluconate [extracellular] <-> D-gluconate [periplasm]

134. D-gluconate transport via proton symport, reversible, periplasmatic
   D-gluconate [periplasm] + H+ [periplasm] <-> D-gluconate [cytoplasm] + H+ [cytoplasm]

135. D-glucarate(2-) diffusion extracellular to periplasm
   D-glucarate(2-) [extracellular] <-> D-glucarate(2-) [periplasm]

136. glucarate transport in via proton symport, periplasmatic
   D-glucarate(2-) [periplasm] + H+ [periplasm] <-> D-glucarate(2-) [cytoplasm] + H+ [cytoplasm]

137. D-glucose diffusion extracellular to periplasm
   D-glucose [extracellular] <-> D-glucose [periplasm]

138. D-glucose transport via ABC system, periplasmatic, EC 3.6.3.17
   ATP [cytoplasm] + D-glucose [periplasm] + H2O [cytoplasm] -> ADP [cytoplasm] + D-glucose [cytoplasm] + H+ [cytoplasm] + phosphate [cytoplasm]

139. D-glucose transport via PEP:Pyr PTS, periplasmatic
   D-glucose [periplasm] + Phosphoenolpyruvate [cytoplasm] -> D-Glucose 6-phosphate [cytoplasm] + Pyruvate [cytoplasm]

140. L-glutamate diffusion extracellular to periplasm
   L-glutamate [extracellular] <-> L-glutamate [periplasm]

141. L-glutamate transport via ABC system, periplasmatic, EC 3.6.3.21
   ATP [cytoplasm] + L-glutamate [periplasm] + H2O [cytoplasm] -> ADP [cytoplasm] + L-glutamate [cytoplasm] + H+ [cytoplasm] + phosphate [cytoplasm]

142. L-glutamate transport via proton symport, reversible, periplasmatic
   L-glutamate [periplasm] + H+ [periplasm] <-> L-glutamate [cytoplasm] + H+ [cytoplasm]

143. Major Facilitator (Mfs) Tcdb:2.A.18.6.3, periplasmatic
   L-glutamate [periplasm] + Sodium [periplasm] -> L-glutamate [cytoplasm] + Sodium [cytoplasm]

144. Glycyl-L-asparagine diffusion extracellular to periplasm
   Glycyl-L-asparagine [extracellular] <-> Glycyl-L-asparagine [periplasm]

145. Glycyl-L-asparagine transport via ABC system, periplasmatic
   ATP [cytoplasm] + Glycyl-L-asparagine [periplasm] + H2O [cytoplasm] -> ADP [cytoplasm] + Glycyl-L-asparagine [cytoplasm] + H+ [cytoplasm] + phosphate [cytoplasm]

146. Glycyl-L-aspartate diffusion extracellular to periplasm
   Glycyl-L-aspartate [extracellular] <-> Glycyl-L-aspartate [periplasm]

147. Glycyl-L-aspartate transport via ABC system, periplasmatic
   ATP [cytoplasm] + Glycyl-L-aspartate [periplasm] + H2O [cytoplasm] -> ADP [cytoplasm] + Glycyl-L-aspartate [cytoplasm] + H+ [cytoplasm] + phosphate [cytoplasm]

148. glycine betaine diffusion extracellular to periplasm
   glycine betaine [extracellular] <-> glycine betaine [periplasm]

149. Glycine betaine transport via ABC system, periplasmatic
   ATP [cytoplasm] + glycine betaine [periplasm] + H2O [cytoplasm] -> ADP [cytoplasm] + glycine betaine [cytoplasm] + H+ [cytoplasm] + phosphate [cytoplasm]

150. Glycerol 3-phosphate diffusion extracellular to periplasm
   Glycerol 3-phosphate [extracellular] <-> Glycerol 3-phosphate [periplasm]

151. sn-Glycerol 3-phosphate transport via ABC system, periplasmatic, EC 3.6.3.20
   ATP [cytoplasm] + Glycerol 3-phosphate [periplasm] + H2O [cytoplasm] -> ADP [cytoplasm] + Glycerol 3-phosphate [cytoplasm] + H+ [cytoplasm] + phosphate [cytoplasm]

152. glycerol-3-phosphate transport in via proton symport irreversible, periplasmatic
   Glycerol 3-phosphate [periplasm] + H+ [periplasm] -> Glycerol 3-phosphate [cytoplasm] + H+ [cytoplasm]

153. Gly-Cys diffusion extracellular to periplasm
   Gly-Cys [extracellular] <-> Gly-Cys [periplasm]

154. Gly-Cys ABC transporter, periplasmatic
   ATP [cytoplasm] + Gly-Cys [periplasm] + H2O [cytoplasm] -> ADP [cytoplasm] + Gly-Cys [cytoplasm] + H+ [cytoplasm] + phosphate [cytoplasm]

155. Glycerol diffusion extracellular to periplasm
   Glycerol [extracellular] <-> Glycerol [periplasm]

156. Glycerol Transport via Channel, periplasmatic
   Glycerol [cytoplasm] <-> Glycerol [periplasm]

157. Glycyl-L-glutamine diffusion extracellular to periplasm
   Glycyl-L-glutamine [extracellular] <-> Glycyl-L-glutamine [periplasm]

158. Glycyl-L-glutamine transport via ABC system, periplasmatic
   ATP [cytoplasm] + Glycyl-L-glutamine [periplasm] + H2O [cytoplasm] -> ADP [cytoplasm] + Glycyl-L-glutamine [cytoplasm] + H+ [cytoplasm] + phosphate [cytoplasm]

159. Glycyl-L-glutamate diffusion extracellular to periplasm
   Glycyl-L-glutamate [extracellular] <-> Glycyl-L-glutamate [periplasm]

160. Glycyl-L-glutamate transport via ABC system, periplasmatic
   ATP [cytoplasm] + Glycyl-L-glutamate [periplasm] + H2O [cytoplasm] -> ADP [cytoplasm] + Glycyl-L-glutamate [cytoplasm] + H+ [cytoplasm] + phosphate [cytoplasm]

161. Glycylleucine diffusion extracellular to periplasm
   Glycylleucine [extracellular] <-> Glycylleucine [periplasm]

162. Transport of Glycylleucine by the Apical Pept1 Amino Acid Transporters, periplasmatic
   Glycylleucine [periplasm] + H+ [periplasm] -> Glycylleucine [cytoplasm] + H+ [cytoplasm]

Subsystem: Transport, periplasmatic